Phylloquinone biosynthesis

Organism: Oryza meridionalis
Source: Plant Reactome R-OME-1119498; GO: phylloquinone biosynthetic process (GO:0042372)

Inferred computationally, by protein orthology, from the curated rice pathway; names of forms and residue numbers follow that pathway's proteins.

Parent pathway: Cofactor biosyntheses

Steps:

(1) 4-(2'-carboxyphenyl)-4-oxobutyryl-CoA->coenzyme A+1,4-dihydroxy-2-naphthoate
4-(2'-carboxyphenyl)-4-oxobutyryl-CoA [cytoplasm] -> CoA-SH [plastid stroma] + 1,4-dihydroxy-2-naphthoate [plastid stroma]
Catalysed by: OMERI01G23190 [plastid stroma]
Where:
  CoA-SH = coenzyme A(4-)
  1,4-dihydroxy-2-naphthoate = 1,4-dihydroxy-2-naphthoic acid

Members (1): OMERI01G23190